Multi-process regulation > phosphatidylinositol and inositol phosphate system > biosynthesis > phosphatidylinositol kinase activities > phosphatidylinositol 3,5-bisphosphate biosynthesis scaffold protein (VAC14)
Gossypium hirsutum, MapMan bin assignment (PLAZA 5.0)

Identifier: 27.5.1.4.5
Parent bin: Multi-process regulation > phosphatidylinositol and inositol phosphate system > biosynthesis > phosphatidylinositol kinase activities

Genes assigned to this bin (7):
Gohir.D04G186000, Gohir.D05G309600, Gohir.A05G308900, Gohir.A04G142700, Gohir.A01G147000, Gohir.A12G152100, Gohir.D01G140100
